One subsystem of EMBL GEMs Chryseobacterium halperniae LMG 24401, a genome-scale metabolic model of Chryseobacterium halperniae LMG 24401: 5 reactions and 5 genes.
The model file names no subsystems; reactions are grouped by the subsystem or pathway that their identifiers have in BiGG, VMH, KEGG or MetaCyc, so a group may be only a fragment of its pathway.

reaction | equation | compartment | EC | gene rule | PMID
Acetyl-CoA synthetase | Acetate + ATP + CoA → Acetyl-CoA + AMP + Diphosphate | cytosol | 6.2.1.1 | WP_034975279.1 or WP_034977199.1 | -
(S)-Malate:(acceptor) oxidoreductase | FAD + L-Malate → FADH2 + Oxaloacetate | cytosol | 1.1.5.4 | WP_034976401.1 | -
D-lactate dehydrogenase | D-Lactate + NAD+ ⇌ H+ + NADH + Pyruvate | cytosol | 1.1.1.28 | WP_034973281.1 | -
Alcohol dehydrogenase  reverse rxn  acetaldehyde   ethanol | Acetaldehyde + H+ + NADH → Ethanol + NAD+ | cytosol | 1.1.1.71 | WP_034979477.1 | -
Alcohol dehydrogenase (ethanol) | Ethanol + NAD+ ⇌ Acetaldehyde + H+ + NADH | cytosol | 1.1.1.71 | WP_034979477.1 | -

Subsystem: Pyruvate metabolism